Regulon: Cagra.0820s0003 targets (part 1 of 4)
Species: Capsella grandiflora
Database: PlantRegMap
Method: promoter scan with the factor's binding motif, no further support

Genes with the motif in their promoter (5710):
Cagra.0001s0001, Cagra.0001s0005, Cagra.0001s0006, Cagra.0001s0009, Cagra.0001s0012, Cagra.0001s0016, Cagra.0001s0018, Cagra.0001s0020, Cagra.0001s0021, Cagra.0001s0022, Cagra.0001s0024, Cagra.0001s0026, Cagra.0001s0027, Cagra.0001s0028, Cagra.0003s0006, Cagra.0003s0013, Cagra.0003s0016, Cagra.0003s0022, Cagra.0003s0025, Cagra.0003s0031, Cagra.0003s0032, Cagra.0003s0033, Cagra.0003s0038, Cagra.0004s0003, Cagra.0004s0004,
Cagra.0004s0005, Cagra.0004s0027, Cagra.0007s0006, Cagra.0007s0007, Cagra.0007s0022, Cagra.0007s0027, Cagra.0007s0030, Cagra.0007s0031, Cagra.0007s0038, Cagra.0007s0039, Cagra.0007s0040, Cagra.0007s0045, Cagra.0007s0049, Cagra.0007s0050, Cagra.0007s0051, Cagra.0007s0060, Cagra.0007s0073, Cagra.0007s0074, Cagra.0007s0075, Cagra.0007s0076, Cagra.0007s0084, Cagra.0007s0087, Cagra.0007s0093, Cagra.0007s0095, Cagra.0013s0003,
Cagra.0013s0004, Cagra.0016s0004, Cagra.0026s0004, Cagra.0026s0007, Cagra.0026s0013, Cagra.0026s0020, Cagra.0026s0021, Cagra.0026s0031, Cagra.0026s0033, Cagra.0026s0036, Cagra.0026s0039, Cagra.0026s0040, Cagra.0026s0044, Cagra.0026s0051, Cagra.0026s0052, Cagra.0026s0055, Cagra.0026s0060, Cagra.0026s0065, Cagra.0026s0066, Cagra.0026s0069, Cagra.0026s0073, Cagra.0026s0075, Cagra.0026s0077, Cagra.0026s0078, Cagra.0026s0079,
Cagra.0027s0004, Cagra.0027s0007, Cagra.0027s0008, Cagra.0027s0015, Cagra.0043s0002, Cagra.0043s0005, Cagra.0043s0006, Cagra.0043s0012, Cagra.0043s0014, Cagra.0043s0019, Cagra.0043s0022, Cagra.0050s0002, Cagra.0050s0007, Cagra.0050s0011, Cagra.0050s0016, Cagra.0050s0017, Cagra.0050s0020, Cagra.0050s0021, Cagra.0050s0023, Cagra.0050s0024, Cagra.0050s0030, Cagra.0050s0031, Cagra.0050s0032, Cagra.0050s0033, Cagra.0050s0035,
Cagra.0050s0036, Cagra.0050s0039, Cagra.0050s0044, Cagra.0050s0046, Cagra.0050s0057, Cagra.0050s0058, Cagra.0050s0060, Cagra.0050s0061, Cagra.0050s0066, Cagra.0050s0067, Cagra.0050s0068, Cagra.0050s0069, Cagra.0050s0072, Cagra.0050s0073, Cagra.0050s0077, Cagra.0050s0084, Cagra.0050s0101, Cagra.0050s0105, Cagra.0050s0112, Cagra.0050s0117, Cagra.0050s0122, Cagra.0050s0134, Cagra.0050s0136, Cagra.0050s0138, Cagra.0053s0006,
Cagra.0053s0021, Cagra.0053s0024, Cagra.0056s0001, Cagra.0056s0010, Cagra.0056s0012, Cagra.0056s0019, Cagra.0056s0020, Cagra.0056s0021, Cagra.0056s0028, Cagra.0056s0030, Cagra.0062s0004, Cagra.0062s0006, Cagra.0062s0007, Cagra.0062s0017, Cagra.0062s0024, Cagra.0062s0035, Cagra.0062s0039, Cagra.0068s0003, Cagra.0068s0007, Cagra.0068s0009, Cagra.0068s0010, Cagra.0068s0011, Cagra.0068s0014, Cagra.0068s0016, Cagra.0077s0006,
Cagra.0077s0009, Cagra.0077s0010, Cagra.0077s0014, Cagra.0077s0016, Cagra.0077s0017, Cagra.0077s0023, Cagra.0080s0006, Cagra.0081s0002, Cagra.0083s0011, Cagra.0083s0012, Cagra.0084s0006, Cagra.0084s0010, Cagra.0084s0027, Cagra.0084s0035, Cagra.0084s0036, Cagra.0084s0044, Cagra.0084s0049, Cagra.0084s0059, Cagra.0084s0060, Cagra.0084s0062, Cagra.0084s0064, Cagra.0084s0065, Cagra.0084s0067, Cagra.0084s0069, Cagra.0084s0072,
Cagra.0084s0073, Cagra.0084s0074, Cagra.0084s0080, Cagra.0084s0090, Cagra.0084s0093, Cagra.0086s0002, Cagra.0086s0006, Cagra.0086s0007, Cagra.0086s0015, Cagra.0086s0023, Cagra.0086s0041, Cagra.0086s0046, Cagra.0086s0050, Cagra.0086s0052, Cagra.0086s0057, Cagra.0086s0058, Cagra.0086s0061, Cagra.0086s0064, Cagra.0090s0006, Cagra.0090s0011, Cagra.0090s0014, Cagra.0090s0019, Cagra.0090s0020, Cagra.0094s0003, Cagra.0094s0008,
Cagra.0094s0010, Cagra.0094s0016, Cagra.0094s0018, Cagra.0094s0026, Cagra.0094s0030, Cagra.0094s0032, Cagra.0094s0033, Cagra.0096s0001, Cagra.0096s0006, Cagra.0096s0007, Cagra.0096s0011, Cagra.0096s0015, Cagra.0096s0017, Cagra.0096s0018, Cagra.0096s0020, Cagra.0096s0028, Cagra.0096s0029, Cagra.0096s0031, Cagra.0096s0032, Cagra.0096s0044, Cagra.0096s0045, Cagra.0096s0046, Cagra.0096s0047, Cagra.0096s0049, Cagra.0096s0050,
Cagra.0096s0054, Cagra.0096s0056, Cagra.0096s0058, Cagra.0096s0062, Cagra.0096s0065, Cagra.0096s0067, Cagra.0096s0071, Cagra.0096s0072, Cagra.0096s0073, Cagra.0096s0075, Cagra.0096s0076, Cagra.0096s0081, Cagra.0096s0085, Cagra.0104s0001, Cagra.0104s0002, Cagra.0104s0006, Cagra.0104s0016, Cagra.0104s0019, Cagra.0104s0020, Cagra.0104s0023, Cagra.0104s0024, Cagra.0104s0029, Cagra.0110s0006, Cagra.0110s0012, Cagra.0114s0001,
Cagra.0114s0004, Cagra.0114s0012, Cagra.0114s0013, Cagra.0114s0016, Cagra.0114s0022, Cagra.0114s0023, Cagra.0114s0026, Cagra.0114s0030, Cagra.0114s0033, Cagra.0114s0038, Cagra.0114s0041, Cagra.0114s0042, Cagra.0114s0052, Cagra.0114s0055, Cagra.0114s0058, Cagra.0114s0060, Cagra.0114s0062, Cagra.0114s0067, Cagra.0114s0068, Cagra.0114s0069, Cagra.0114s0071, Cagra.0114s0077, Cagra.0117s0002, Cagra.0117s0007, Cagra.0117s0008,
Cagra.0117s0014, Cagra.0120s0002, Cagra.0133s0009, Cagra.0133s0012, Cagra.0133s0013, Cagra.0133s0014, Cagra.0133s0015, Cagra.0133s0019, Cagra.0133s0028, Cagra.0133s0033, Cagra.0133s0035, Cagra.0133s0036, Cagra.0133s0044, Cagra.0133s0045, Cagra.0133s0047, Cagra.0133s0048, Cagra.0133s0051, Cagra.0133s0061, Cagra.0133s0062, Cagra.0133s0065, Cagra.0133s0066, Cagra.0133s0069, Cagra.0133s0071, Cagra.0133s0076, Cagra.0133s0081,
Cagra.0133s0085, Cagra.0133s0088, Cagra.0133s0107, Cagra.0133s0113, Cagra.0133s0120, Cagra.0133s0123, Cagra.0133s0127, Cagra.0134s0008, Cagra.0134s0009, Cagra.0134s0011, Cagra.0134s0014, Cagra.0139s0005, Cagra.0147s0024, Cagra.0147s0025, Cagra.0147s0032, Cagra.0147s0037, Cagra.0147s0041, Cagra.0147s0044, Cagra.0147s0046, Cagra.0147s0051, Cagra.0147s0053, Cagra.0147s0054, Cagra.0147s0062, Cagra.0147s0063, Cagra.0147s0064,
Cagra.0147s0066, Cagra.0147s0069, Cagra.0149s0003, Cagra.0149s0004, Cagra.0149s0008, Cagra.0149s0010, Cagra.0154s0006, Cagra.0154s0008, Cagra.0154s0014, Cagra.0154s0016, Cagra.0154s0018, Cagra.0154s0025, Cagra.0154s0030, Cagra.0154s0031, Cagra.0154s0036, Cagra.0154s0037, Cagra.0154s0040, Cagra.0157s0004, Cagra.0157s0012, Cagra.0157s0013, Cagra.0159s0001, Cagra.0159s0003, Cagra.0159s0004, Cagra.0160s0003, Cagra.0160s0005,
Cagra.0167s0009, Cagra.0167s0010, Cagra.0167s0011, Cagra.0173s0008, Cagra.0173s0011, Cagra.0173s0014, Cagra.0179s0009, Cagra.0179s0011, Cagra.0179s0012, Cagra.0179s0016, Cagra.0179s0018, Cagra.0179s0020, Cagra.0179s0021, Cagra.0179s0023, Cagra.0179s0027, Cagra.0179s0029, Cagra.0179s0035, Cagra.0179s0045, Cagra.0187s0001, Cagra.0193s0002, Cagra.0196s0001, Cagra.0196s0005, Cagra.0202s0002, Cagra.0202s0004, Cagra.0202s0005,
Cagra.0202s0009, Cagra.0202s0010, Cagra.0202s0016, Cagra.0202s0024, Cagra.0202s0028, Cagra.0202s0033, Cagra.0202s0035, Cagra.0202s0038, Cagra.0202s0040, Cagra.0202s0046, Cagra.0202s0051, Cagra.0202s0054, Cagra.0202s0056, Cagra.0202s0057, Cagra.0202s0059, Cagra.0202s0060, Cagra.0202s0061, Cagra.0202s0062, Cagra.0202s0063, Cagra.0202s0067, Cagra.0202s0068, Cagra.0202s0070, Cagra.0205s0003, Cagra.0205s0006, Cagra.0205s0009,
Cagra.0210s0001, Cagra.0210s0004, Cagra.0210s0006, Cagra.0210s0014, Cagra.0216s0004, Cagra.0216s0009, Cagra.0216s0014, Cagra.0216s0017, Cagra.0216s0025, Cagra.0216s0034, Cagra.0216s0042, Cagra.0216s0044, Cagra.0218s0002, Cagra.0228s0008, Cagra.0228s0016, Cagra.0228s0017, Cagra.0228s0024, Cagra.0228s0025, Cagra.0228s0028, Cagra.0228s0030, Cagra.0228s0037, Cagra.0228s0038, Cagra.0228s0040, Cagra.0228s0043, Cagra.0228s0047,
Cagra.0228s0050, Cagra.0228s0067, Cagra.0228s0069, Cagra.0228s0070, Cagra.0233s0002, Cagra.0239s0005, Cagra.0239s0015, Cagra.0239s0019, Cagra.0239s0022, Cagra.0239s0024, Cagra.0239s0027, Cagra.0239s0028, Cagra.0239s0030, Cagra.0239s0033, Cagra.0239s0034, Cagra.0239s0043, Cagra.0239s0048, Cagra.0239s0050, Cagra.0239s0054, Cagra.0239s0061, Cagra.0239s0063, Cagra.0239s0067, Cagra.0239s0069, Cagra.0239s0076, Cagra.0244s0001,
Cagra.0244s0006, Cagra.0244s0007, Cagra.0244s0009, Cagra.0248s0002, Cagra.0248s0005, Cagra.0248s0008, Cagra.0248s0009, Cagra.0248s0010, Cagra.0248s0015, Cagra.0248s0024, Cagra.0248s0025, Cagra.0248s0027, Cagra.0248s0029, Cagra.0248s0030, Cagra.0248s0043, Cagra.0248s0048, Cagra.0248s0050, Cagra.0248s0056, Cagra.0248s0058, Cagra.0248s0068, Cagra.0248s0069, Cagra.0248s0070, Cagra.0248s0071, Cagra.0248s0075, Cagra.0248s0077,
Cagra.0248s0080, Cagra.0248s0084, Cagra.0248s0085, Cagra.0248s0087, Cagra.0248s0089, Cagra.0248s0091, Cagra.0248s0093, Cagra.0248s0106, Cagra.0248s0107, Cagra.0248s0108, Cagra.0248s0110, Cagra.0248s0112, Cagra.0248s0117, Cagra.0248s0125, Cagra.0248s0127, Cagra.0248s0132, Cagra.0248s0133, Cagra.0248s0135, Cagra.0255s0006, Cagra.0255s0007, Cagra.0255s0012, Cagra.0255s0013, Cagra.0255s0017, Cagra.0255s0018, Cagra.0255s0020,
Cagra.0255s0021, Cagra.0255s0022, Cagra.0255s0026, Cagra.0255s0029, Cagra.0255s0031, Cagra.0255s0032, Cagra.0255s0036, Cagra.0255s0041, Cagra.0257s0001, Cagra.0257s0002, Cagra.0263s0011, Cagra.0263s0012, Cagra.0263s0015, Cagra.0263s0016, Cagra.0263s0025, Cagra.0265s0002, Cagra.0265s0003, Cagra.0265s0004, Cagra.0265s0005, Cagra.0268s0020, Cagra.0268s0023, Cagra.0277s0004, Cagra.0277s0014, Cagra.0277s0015, Cagra.0277s0016,
Cagra.0277s0018, Cagra.0277s0024, Cagra.0277s0029, Cagra.0277s0030, Cagra.0288s0001, Cagra.0288s0008, Cagra.0288s0009, Cagra.0288s0010, Cagra.0301s0005, Cagra.0301s0010, Cagra.0301s0017, Cagra.0301s0019, Cagra.0301s0020, Cagra.0301s0021, Cagra.0301s0022, Cagra.0301s0023, Cagra.0301s0025, Cagra.0301s0027, Cagra.0301s0028, Cagra.0301s0031, Cagra.0301s0033, Cagra.0301s0038, Cagra.0301s0040, Cagra.0301s0042, Cagra.0301s0043,
Cagra.0301s0045, Cagra.0301s0047, Cagra.0301s0050, Cagra.0301s0051, Cagra.0301s0054, Cagra.0301s0055, Cagra.0301s0059, Cagra.0301s0060, Cagra.0301s0067, Cagra.0301s0069, Cagra.0301s0070, Cagra.0301s0078, Cagra.0301s0081, Cagra.0301s0082, Cagra.0301s0085, Cagra.0301s0089, Cagra.0301s0092, Cagra.0301s0093, Cagra.0301s0094, Cagra.0301s0100, Cagra.0301s0101, Cagra.0301s0103, Cagra.0301s0112, Cagra.0301s0116, Cagra.0301s0117,
Cagra.0316s0002, Cagra.0316s0011, Cagra.0316s0017, Cagra.0316s0023, Cagra.0316s0024, Cagra.0316s0027, Cagra.0316s0029, Cagra.0316s0033, Cagra.0316s0034, Cagra.0316s0035, Cagra.0316s0036, Cagra.0316s0039, Cagra.0316s0041, Cagra.0316s0045, Cagra.0316s0046, Cagra.0316s0047, Cagra.0316s0048, Cagra.0316s0063, Cagra.0316s0066, Cagra.0316s0075, Cagra.0316s0076, Cagra.0316s0081, Cagra.0327s0004, Cagra.0334s0004, Cagra.0334s0008,
Cagra.0334s0009, Cagra.0334s0014, Cagra.0334s0015, Cagra.0334s0018, Cagra.0334s0022, Cagra.0334s0036, Cagra.0338s0002, Cagra.0338s0008, Cagra.0338s0012, Cagra.0338s0017, Cagra.0338s0018, Cagra.0338s0019, Cagra.0338s0021, Cagra.0338s0024, Cagra.0342s0005, Cagra.0342s0006, Cagra.0342s0007, Cagra.0342s0012, Cagra.0342s0021, Cagra.0342s0023, Cagra.0342s0024, Cagra.0342s0032, Cagra.0342s0034, Cagra.0342s0035, Cagra.0342s0037,
Cagra.0342s0038, Cagra.0342s0039, Cagra.0342s0042, Cagra.0342s0043, Cagra.0342s0048, Cagra.0342s0050, Cagra.0342s0054, Cagra.0342s0057, Cagra.0342s0058, Cagra.0342s0059, Cagra.0345s0002, Cagra.0345s0007, Cagra.0352s0008, Cagra.0352s0012, Cagra.0352s0014, Cagra.0352s0016, Cagra.0352s0020, Cagra.0352s0025, Cagra.0352s0028, Cagra.0352s0033, Cagra.0352s0037, Cagra.0363s0005, Cagra.0363s0006, Cagra.0363s0007, Cagra.0380s0003,
Cagra.0380s0010, Cagra.0380s0015, Cagra.0380s0018, Cagra.0380s0026, Cagra.0380s0027, Cagra.0380s0029, Cagra.0380s0030, Cagra.0380s0032, Cagra.0380s0033, Cagra.0380s0050, Cagra.0380s0065, Cagra.0380s0068, Cagra.0380s0071, Cagra.0380s0072, Cagra.0380s0088, Cagra.0381s0003, Cagra.0381s0005, Cagra.0381s0007, Cagra.0389s0001, Cagra.0389s0007, Cagra.0389s0013, Cagra.0391s0004, Cagra.0391s0009, Cagra.0402s0002, Cagra.0402s0003,
Cagra.0402s0005, Cagra.0402s0008, Cagra.0402s0019, Cagra.0402s0020, Cagra.0402s0022, Cagra.0402s0023, Cagra.0402s0025, Cagra.0402s0033, Cagra.0402s0038, Cagra.0402s0048, Cagra.0402s0051, Cagra.0402s0061, Cagra.0402s0065, Cagra.0402s0066, Cagra.0402s0068, Cagra.0402s0069, Cagra.0402s0070, Cagra.0402s0074, Cagra.0402s0078, Cagra.0402s0081, Cagra.0404s0007, Cagra.0406s0006, Cagra.0407s0001, Cagra.0409s0002, Cagra.0410s0008,
Cagra.0410s0015, Cagra.0410s0016, Cagra.0410s0017, Cagra.0417s0003, Cagra.0417s0006, Cagra.0417s0016, Cagra.0417s0018, Cagra.0418s0015, Cagra.0418s0016, Cagra.0418s0020, Cagra.0426s0003, Cagra.0427s0002, Cagra.0427s0009, Cagra.0427s0012, Cagra.0430s0004, Cagra.0430s0005, Cagra.0430s0007, Cagra.0430s0016, Cagra.0430s0018, Cagra.0430s0036, Cagra.0430s0041, Cagra.0430s0042, Cagra.0430s0043, Cagra.0430s0047, Cagra.0430s0061,
Cagra.0434s0007, Cagra.0434s0008, Cagra.0434s0009, Cagra.0434s0010, Cagra.0434s0015, Cagra.0434s0016, Cagra.0434s0020, Cagra.0434s0022, Cagra.0434s0024, Cagra.0434s0031, Cagra.0434s0036, Cagra.0434s0039, Cagra.0434s0054, Cagra.0434s0055, Cagra.0434s0065, Cagra.0434s0066, Cagra.0434s0067, Cagra.0434s0068, Cagra.0434s0070, Cagra.0445s0001, Cagra.0445s0004, Cagra.0447s0004, Cagra.0447s0006, Cagra.0447s0014, Cagra.0448s0007,
Cagra.0448s0008, Cagra.0448s0010, Cagra.0448s0013, Cagra.0448s0014, Cagra.0448s0017, Cagra.0448s0018, Cagra.0448s0026, Cagra.0448s0032, Cagra.0448s0047, Cagra.0448s0050, Cagra.0450s0009, Cagra.0450s0014, Cagra.0450s0018, Cagra.0450s0022, Cagra.0450s0026, Cagra.0450s0030, Cagra.0450s0035, Cagra.0454s0005, Cagra.0454s0009, Cagra.0455s0002, Cagra.0456s0010, Cagra.0456s0013, Cagra.0462s0002, Cagra.0463s0003, Cagra.0483s0004,
Cagra.0483s0010, Cagra.0483s0016, Cagra.0483s0018, Cagra.0483s0022, Cagra.0483s0030, Cagra.0483s0035, Cagra.0483s0038, Cagra.0483s0047, Cagra.0483s0048, Cagra.0483s0054, Cagra.0483s0064, Cagra.0483s0065, Cagra.0483s0066, Cagra.0483s0068, Cagra.0483s0069, Cagra.0483s0070, Cagra.0483s0074, Cagra.0483s0075, Cagra.0483s0080, Cagra.0483s0086, Cagra.0483s0091, Cagra.0483s0092, Cagra.0484s0005, Cagra.0484s0007, Cagra.0487s0002,
Cagra.0487s0005, Cagra.0487s0008, Cagra.0487s0011, Cagra.0487s0013, Cagra.0493s0001, Cagra.0493s0008, Cagra.0493s0009, Cagra.0495s0008, Cagra.0495s0015, Cagra.0495s0016, Cagra.0495s0026, Cagra.0495s0040, Cagra.0495s0068, Cagra.0495s0070, Cagra.0495s0075, Cagra.0501s0004, Cagra.0503s0001, Cagra.0531s0001, Cagra.0531s0014, Cagra.0534s0005, Cagra.0534s0006, Cagra.0534s0007, Cagra.0534s0009, Cagra.0534s0011, Cagra.0534s0013,
Cagra.0534s0014, Cagra.0534s0017, Cagra.0534s0022, Cagra.0534s0024, Cagra.0534s0037, Cagra.0534s0038, Cagra.0534s0045, Cagra.0534s0051, Cagra.0534s0052, Cagra.0535s0001, Cagra.0537s0003, Cagra.0537s0006, Cagra.0537s0007, Cagra.0537s0008, Cagra.0537s0011, Cagra.0537s0014, Cagra.0537s0016, Cagra.0537s0017, Cagra.0537s0019, Cagra.0537s0020, Cagra.0537s0022, Cagra.0538s0001, Cagra.0541s0002, Cagra.0542s0003, Cagra.0542s0004,
Cagra.0542s0010, Cagra.0542s0023, Cagra.0542s0025, Cagra.0542s0037, Cagra.0542s0038, Cagra.0542s0039, Cagra.0542s0051, Cagra.0542s0055, Cagra.0549s0001, Cagra.0549s0003, Cagra.0549s0004, Cagra.0550s0002, Cagra.0551s0004, Cagra.0551s0007, Cagra.0551s0008, Cagra.0551s0012, Cagra.0551s0016, Cagra.0551s0017, Cagra.0551s0018, Cagra.0551s0021, Cagra.0551s0026, Cagra.0551s0029, Cagra.0551s0035, Cagra.0551s0037, Cagra.0551s0042,
Cagra.0551s0045, Cagra.0551s0048, Cagra.0551s0050, Cagra.0551s0063, Cagra.0551s0066, Cagra.0558s0004, Cagra.0558s0005, Cagra.0558s0010, Cagra.0562s0001, Cagra.0562s0002, Cagra.0562s0006, Cagra.0562s0017, Cagra.0562s0024, Cagra.0562s0033, Cagra.0562s0046, Cagra.0562s0047, Cagra.0562s0051, Cagra.0562s0053, Cagra.0562s0055, Cagra.0566s0006, Cagra.0566s0008, Cagra.0566s0014, Cagra.0566s0019, Cagra.0566s0020, Cagra.0567s0005,
Cagra.0567s0007, Cagra.0567s0012, Cagra.0567s0013, Cagra.0567s0014, Cagra.0567s0016, Cagra.0567s0023, Cagra.0567s0028, Cagra.0567s0031, Cagra.0568s0002, Cagra.0568s0009, Cagra.0568s0010, Cagra.0568s0011, Cagra.0568s0012, Cagra.0568s0014, Cagra.0568s0018, Cagra.0568s0021, Cagra.0568s0022, Cagra.0568s0025, Cagra.0568s0026, Cagra.0568s0030, Cagra.0568s0031, Cagra.0568s0035, Cagra.0568s0044, Cagra.0568s0047, Cagra.0568s0056,
Cagra.0568s0057, Cagra.0568s0058, Cagra.0568s0065, Cagra.0568s0069, Cagra.0568s0070, Cagra.0568s0072, Cagra.0568s0074, Cagra.0568s0080, Cagra.0568s0086, Cagra.0568s0087, Cagra.0568s0088, Cagra.0568s0091, Cagra.0568s0093, Cagra.0568s0094, Cagra.0568s0105, Cagra.0568s0111, Cagra.0568s0122, Cagra.0568s0132, Cagra.0568s0138, Cagra.0568s0140, Cagra.0568s0142, Cagra.0568s0144, Cagra.0568s0152, Cagra.0568s0153, Cagra.0568s0159,
Cagra.0568s0160, Cagra.0568s0165, Cagra.0568s0166, Cagra.0568s0170, Cagra.0568s0171, Cagra.0568s0179, Cagra.0568s0185, Cagra.0568s0186, Cagra.0568s0188, Cagra.0568s0189, Cagra.0568s0196, Cagra.0568s0198, Cagra.0568s0200, Cagra.0568s0201, Cagra.0568s0207, Cagra.0568s0209, Cagra.0568s0210, Cagra.0568s0214, Cagra.0568s0218, Cagra.0568s0229, Cagra.0568s0234, Cagra.0568s0236, Cagra.0568s0237, Cagra.0568s0238, Cagra.0569s0003,
Cagra.0569s0005, Cagra.0569s0007, Cagra.0569s0010, Cagra.0569s0012, Cagra.0569s0014, Cagra.0569s0015, Cagra.0569s0020, Cagra.0569s0026, Cagra.0569s0028, Cagra.0569s0030, Cagra.0569s0032, Cagra.0570s0006, Cagra.0570s0008, Cagra.0570s0012, Cagra.0570s0019, Cagra.0570s0022, Cagra.0570s0023, Cagra.0570s0025, Cagra.0570s0028, Cagra.0570s0033, Cagra.0570s0034, Cagra.0570s0038, Cagra.0570s0039, Cagra.0570s0045, Cagra.0573s0001,
Cagra.0573s0002, Cagra.0578s0002, Cagra.0578s0006, Cagra.0578s0011, Cagra.0578s0017, Cagra.0578s0024, Cagra.0578s0030, Cagra.0578s0034, Cagra.0578s0054, Cagra.0578s0055, Cagra.0578s0061, Cagra.0578s0064, Cagra.0578s0065, Cagra.0578s0071, Cagra.0578s0072, Cagra.0578s0076, Cagra.0578s0080, Cagra.0578s0081, Cagra.0578s0082, Cagra.0578s0083, Cagra.0578s0088, Cagra.0578s0089, Cagra.0592s0001, Cagra.0594s0014, Cagra.0596s0003,
Cagra.0596s0007, Cagra.0596s0014, Cagra.0596s0015, Cagra.0596s0016, Cagra.0596s0022, Cagra.0596s0024, Cagra.0596s0032, Cagra.0596s0037, Cagra.0596s0040, Cagra.0596s0041, Cagra.0596s0049, Cagra.0596s0051, Cagra.0596s0057, Cagra.0596s0062, Cagra.0596s0063, Cagra.0605s0010, Cagra.0605s0012, Cagra.0605s0014, Cagra.0605s0015, Cagra.0605s0022, Cagra.0605s0028, Cagra.0605s0039, Cagra.0605s0047, Cagra.0605s0060, Cagra.0605s0076,
Cagra.0605s0089, Cagra.0605s0095, Cagra.0605s0096, Cagra.0605s0104, Cagra.0605s0107, Cagra.0605s0108, Cagra.0605s0110, Cagra.0608s0003, Cagra.0608s0005, Cagra.0608s0011, Cagra.0609s0001, Cagra.0609s0004, Cagra.0612s0001, Cagra.0612s0003, Cagra.0612s0006, Cagra.0612s0009, Cagra.0612s0011, Cagra.0612s0012, Cagra.0612s0016, Cagra.0612s0020, Cagra.0612s0021, Cagra.0612s0026, Cagra.0612s0027, Cagra.0612s0030, Cagra.0612s0045,
Cagra.0612s0046, Cagra.0612s0054, Cagra.0612s0057, Cagra.0612s0061, Cagra.0612s0063, Cagra.0612s0064, Cagra.0612s0072, Cagra.0612s0087, Cagra.0612s0088, Cagra.0612s0092, Cagra.0612s0096, Cagra.0612s0102, Cagra.0612s0107, Cagra.0613s0001, Cagra.0613s0002, Cagra.0613s0004, Cagra.0613s0006, Cagra.0613s0011, Cagra.0613s0013, Cagra.0618s0009, Cagra.0622s0003, Cagra.0622s0011, Cagra.0622s0013, Cagra.0622s0015, Cagra.0629s0001,
Cagra.0629s0003, Cagra.0629s0004, Cagra.0629s0005, Cagra.0629s0007, Cagra.0629s0020, Cagra.0629s0023, Cagra.0631s0006, Cagra.0635s0008, Cagra.0635s0009, Cagra.0635s0016, Cagra.0635s0017, Cagra.0635s0023, Cagra.0635s0024, Cagra.0635s0028, Cagra.0635s0039, Cagra.0639s0001, Cagra.0643s0002, Cagra.0645s0016, Cagra.0645s0028, Cagra.0649s0002, Cagra.0650s0005, Cagra.0664s0001, Cagra.0664s0007, Cagra.0664s0010, Cagra.0664s0015,
Cagra.0664s0025, Cagra.0664s0027, Cagra.0664s0032, Cagra.0664s0038, Cagra.0664s0042, Cagra.0664s0044, Cagra.0664s0045, Cagra.0664s0049, Cagra.0664s0053, Cagra.0664s0054, Cagra.0664s0056, Cagra.0664s0058, Cagra.0664s0059, Cagra.0664s0060, Cagra.0664s0061, Cagra.0664s0063, Cagra.0664s0066, Cagra.0664s0067, Cagra.0664s0070, Cagra.0664s0071, Cagra.0664s0073, Cagra.0664s0076, Cagra.0664s0077, Cagra.0664s0078, Cagra.0664s0079,
Cagra.0664s0080, Cagra.0664s0082, Cagra.0666s0011, Cagra.0666s0017, Cagra.0666s0023, Cagra.0666s0027, Cagra.0666s0030, Cagra.0666s0036, Cagra.0666s0037, Cagra.0666s0039, Cagra.0666s0041, Cagra.0683s0006, Cagra.0684s0003, Cagra.0684s0007, Cagra.0684s0012, Cagra.0684s0015, Cagra.0684s0016, Cagra.0684s0017, Cagra.0684s0021, Cagra.0684s0025, Cagra.0684s0037, Cagra.0684s0046, Cagra.0686s0003, Cagra.0686s0006, Cagra.0686s0011,
Cagra.0686s0012, Cagra.0686s0014, Cagra.0686s0017, Cagra.0686s0018, Cagra.0686s0021, Cagra.0686s0022, Cagra.0686s0024, Cagra.0686s0027, Cagra.0686s0028, Cagra.0686s0030, Cagra.0686s0051, Cagra.0686s0055, Cagra.0686s0057, Cagra.0686s0061, Cagra.0686s0062, Cagra.0686s0067, Cagra.0686s0068, Cagra.0686s0078, Cagra.0686s0081, Cagra.0686s0087, Cagra.0686s0089, Cagra.0690s0005, Cagra.0690s0007, Cagra.0690s0010, Cagra.0690s0013,
Cagra.0690s0015, Cagra.0690s0016, Cagra.0690s0021, Cagra.0690s0023, Cagra.0690s0024, Cagra.0690s0027, Cagra.0690s0028, Cagra.0690s0029, Cagra.0690s0031, Cagra.0690s0035, Cagra.0690s0036, Cagra.0690s0038, Cagra.0690s0040, Cagra.0690s0045, Cagra.0690s0046, Cagra.0690s0047, Cagra.0690s0049, Cagra.0690s0050, Cagra.0690s0053, Cagra.0690s0058, Cagra.0698s0003, Cagra.0698s0005, Cagra.0698s0007, Cagra.0698s0008, Cagra.0698s0021,
Cagra.0698s0032, Cagra.0701s0006, Cagra.0701s0007, Cagra.0701s0011, Cagra.0701s0012, Cagra.0701s0013, Cagra.0701s0014, Cagra.0701s0015, Cagra.0701s0019, Cagra.0701s0023, Cagra.0701s0029, Cagra.0701s0033, Cagra.0706s0006, Cagra.0712s0004, Cagra.0712s0006, Cagra.0712s0014, Cagra.0712s0015, Cagra.0712s0020, Cagra.0712s0021, Cagra.0712s0028, Cagra.0712s0033, Cagra.0712s0035, Cagra.0712s0037, Cagra.0716s0003, Cagra.0716s0009,
Cagra.0716s0010, Cagra.0716s0011, Cagra.0716s0013, Cagra.0716s0017, Cagra.0716s0023, Cagra.0716s0039, Cagra.0716s0048, Cagra.0716s0052, Cagra.0716s0054, Cagra.0716s0058, Cagra.0716s0059, Cagra.0716s0065, Cagra.0716s0067, Cagra.0716s0068, Cagra.0716s0074, Cagra.0716s0075, Cagra.0716s0080, Cagra.0716s0085, Cagra.0716s0087, Cagra.0716s0089, Cagra.0716s0092, Cagra.0736s0001, Cagra.0736s0002, Cagra.0736s0012, Cagra.0736s0017,
Cagra.0736s0019, Cagra.0736s0020, Cagra.0736s0021, Cagra.0736s0023, Cagra.0736s0030, Cagra.0736s0035, Cagra.0736s0036, Cagra.0736s0039, Cagra.0736s0043, Cagra.0751s0004, Cagra.0751s0005, Cagra.0751s0013, Cagra.0751s0025, Cagra.0751s0026, Cagra.0751s0027, Cagra.0751s0029, Cagra.0751s0030, Cagra.0753s0004, Cagra.0753s0009, Cagra.0753s0013, Cagra.0753s0023, Cagra.0753s0026, Cagra.0753s0027, Cagra.0753s0028, Cagra.0753s0029,
Cagra.0753s0030, Cagra.0753s0031, Cagra.0753s0034, Cagra.0757s0002, Cagra.0757s0005, Cagra.0769s0002, Cagra.0769s0003, Cagra.0769s0007, Cagra.0769s0008, Cagra.0769s0009, Cagra.0769s0013, Cagra.0769s0015, Cagra.0769s0016, Cagra.0769s0023, Cagra.0779s0002, Cagra.0779s0003, Cagra.0779s0009, Cagra.0779s0014, Cagra.0787s0007, Cagra.0787s0010, Cagra.0796s0001, Cagra.0796s0002, Cagra.0796s0014, Cagra.0796s0026, Cagra.0796s0027,
Cagra.0796s0028, Cagra.0796s0031, Cagra.0799s0001, Cagra.0799s0004, Cagra.0799s0005, Cagra.0799s0008, Cagra.0799s0009, Cagra.0799s0010, Cagra.0799s0011, Cagra.0799s0012, Cagra.0799s0014, Cagra.0799s0017, Cagra.0799s0020, Cagra.0799s0021, Cagra.0799s0024, Cagra.0799s0025, Cagra.0799s0027, Cagra.0799s0029, Cagra.0799s0031, Cagra.0799s0033, Cagra.0799s0045, Cagra.0799s0046, Cagra.0799s0047, Cagra.0799s0048, Cagra.0799s0049,
Cagra.0799s0050, Cagra.0799s0052, Cagra.0799s0056, Cagra.0799s0061, Cagra.0799s0062, Cagra.0799s0068, Cagra.0799s0075, Cagra.0799s0088, Cagra.0799s0089, Cagra.0799s0100, Cagra.0799s0102, Cagra.0799s0103, Cagra.0799s0104, Cagra.0799s0105, Cagra.0799s0107, Cagra.0799s0114, Cagra.0799s0115, Cagra.0802s0009, Cagra.0802s0014, Cagra.0802s0015, Cagra.0804s0006, Cagra.0804s0008, Cagra.0805s0005, Cagra.0805s0011, Cagra.0805s0015,
Cagra.0805s0019, Cagra.0805s0022, Cagra.0807s0006, Cagra.0807s0007, Cagra.0807s0008, Cagra.0807s0012, Cagra.0807s0017, Cagra.0807s0025, Cagra.0808s0007, Cagra.0812s0016, Cagra.0812s0020, Cagra.0812s0023, Cagra.0812s0024, Cagra.0820s0003, Cagra.0821s0001, Cagra.0821s0002, Cagra.0821s0004, Cagra.0824s0004, Cagra.0824s0005, Cagra.0824s0014, Cagra.0824s0017, Cagra.0824s0018, Cagra.0824s0019, Cagra.0824s0020, Cagra.0824s0021,
Cagra.0824s0022, Cagra.0824s0023, Cagra.0824s0025, Cagra.0824s0037, Cagra.0824s0042, Cagra.0824s0043, Cagra.0824s0047, Cagra.0824s0050, Cagra.0824s0051, Cagra.0824s0054, Cagra.0824s0058, Cagra.0824s0059, Cagra.0824s0070, Cagra.0824s0071, Cagra.0824s0099, Cagra.0824s0104, Cagra.0824s0107, Cagra.0824s0108, Cagra.0824s0111, Cagra.0824s0112, Cagra.0824s0115, Cagra.0824s0122, Cagra.0824s0132, Cagra.0834s0001, Cagra.0834s0003,
Cagra.0834s0006, Cagra.0834s0008, Cagra.0834s0019, Cagra.0834s0022, Cagra.0834s0028, Cagra.0834s0034, Cagra.0834s0035, Cagra.0834s0036, Cagra.0834s0038, Cagra.0834s0039, Cagra.0834s0041, Cagra.0834s0045, Cagra.0834s0046, Cagra.0834s0048, Cagra.0834s0049, Cagra.0834s0051, Cagra.0834s0053, Cagra.0834s0057, Cagra.0834s0058, Cagra.0834s0059, Cagra.0836s0001, Cagra.0839s0006, Cagra.0844s0004, Cagra.0844s0007, Cagra.0844s0009
